A KEGG organism pathway
Organism: Acidiphilium multivorum (Prokaryotes > Bacteria > Alphaproteobacteria > Acidiphilium)
Projected from a reference pathway through KEGG orthologs, so not all of it need apply to this organism.
Only part of this genome's gene assignments is listed here.

Reaction sequence 1
Step 1: L-Arginine => L-Ornithine. L-Arginine + H2O <=> L-Ornithine + Urea (R00551, EC 3.5.3.1). Catalysed by arginase: arcA (ACMV_19450).
Step 2: L-Ornithine => Putrescine. L-Ornithine <=> Putrescine + CO2 (R00670, EC 4.1.1.17). Catalysed by ornithine decarboxylase: ACMV_24280.

Reaction sequence 2 (genes listed for only part of it)
Step 1: L-Glutamate => L-Glutamyl 5-phosphate. ATP + L-Glutamate <=> ADP + L-Glutamyl 5-phosphate (R00239, EC 2.7.2.11). Catalysed by glutamate 5-kinase: proB (ACMV_02600).
Step 2: L-Glutamyl 5-phosphate => L-Glutamate 5-semialdehyde. L-Glutamate 5-semialdehyde + Orthophosphate + NADP+ <=> L-Glutamyl 5-phosphate + NADPH + H+ (R03313, EC 1.2.1.41). Catalysed by glutamate-5-semialdehyde dehydrogenase: proA (ACMV_15940).
Step 3: L-Glutamate 5-semialdehyde <=> (S)-1-Pyrroline-5-carboxylate. L-Glutamate 5-semialdehyde <=> (S)-1-Pyrroline-5-carboxylate + H2O (R03314). Non-enzymatic.
Step 4: (S)-1-Pyrroline-5-carboxylate <=> L-Proline. Reaction R01251.

Reaction sequence 3
Step 1: L-Proline => (S)-1-Pyrroline-5-carboxylate. L-Proline + Quinone <=> (S)-1-Pyrroline-5-carboxylate + Hydroquinone (R01253, EC 1.5.5.2). Catalysed by RHH-type transcriptional regulator, proline utilization regulon repressor / proline dehydrogenase / delta 1-pyrroline-5-carboxylate dehydrogenase: putA (ACMV_08520).
Step 2: (S)-1-Pyrroline-5-carboxylate <=> L-Glutamate 5-semialdehyde. L-Glutamate 5-semialdehyde <=> (S)-1-Pyrroline-5-carboxylate + H2O (R03314). Non-enzymatic.
Step 3: L-Glutamate 5-semialdehyde => L-Glutamate. L-Glutamate 5-semialdehyde + NADP+ + H2O <=> L-Glutamate + NADPH + H+ (R13148, EC 1.2.1.88). Catalysed by RHH-type transcriptional regulator, proline utilization regulon repressor / proline dehydrogenase / delta 1-pyrroline-5-carboxylate dehydrogenase: putA.

Reaction sequence 4 (genes listed for only part of it)
Step 1: L-Arginine => Agmatine. Reaction R00566.
Step 2: Agmatine => Putrescine. Reaction R01157.
Step 3: New starting compound: S-Adenosyl-L-methionine => S-Adenosylmethioninamine. S-Adenosyl-L-methionine + H+ <=> S-Adenosylmethioninamine + CO2 (R00178, EC 4.1.1.50). Catalysed by S-adenosylmethionine decarboxylase: speH (ACMV_24390).
Step 4: S-Adenosylmethioninamine + Putrescine => Spermidine. S-Adenosylmethioninamine + Putrescine <=> 5'-Methylthioadenosine + Spermidine (R01920, EC 2.5.1.16). Catalysed by spermidine synthase: speE (ACMV_24380).

Reaction sequence 5 (genes listed for only part of it)
Step 1: Putrescine => N-Acetylputrescine. Reaction R01156.
Step 2: N-Acetylputrescine => N4-Acetylaminobutanal. N-Acetylputrescine + H2O + Oxygen <=> N4-Acetylaminobutanal + Ammonia + Hydrogen peroxide (R04025, EC 1.4.3.4). Catalysed by monoamine oxidase: ACMV_22140.
Step 3: N4-Acetylaminobutanal => 4-Acetamidobutanoate. N4-Acetylaminobutanal + NAD+ + H2O <=> 4-Acetamidobutanoate + NADH + H+ (R05050, EC 1.2.1.3). Catalysed by aldehyde dehydrogenase (NAD+): ACMV_12940.
Step 4: 4-Acetamidobutanoate => 4-Aminobutanoate. Reaction R01987.

Further reactions
  gamma-L-Glutamylputrescine => gamma-Glutamyl-gamma-aminobutyraldehyde. gamma-L-Glutamylputrescine + H2O + Oxygen <=> gamma-Glutamyl-gamma-aminobutyraldehyde + Ammonia + Hydrogen peroxide (R07415, EC 1.4.3.-). Catalysed by gamma-glutamylputrescine oxidase: puuB (ACMV_06110).
  4-Guanidinobutanamide => 4-Guanidinobutanoate. 4-Guanidinobutanamide + H2O <=> 4-Guanidinobutanoate + Ammonia (R03180, EC 3.5.1.4). Catalysed by amidase: ACMV_27300.
  4-Aminobutyraldehyde => 4-Aminobutanoate. 4-Aminobutyraldehyde + NADP+ + H2O <=> 4-Aminobutanoate + NADPH + H+ (R01986, EC 1.2.1.3). Catalysed by aldehyde dehydrogenase (NAD+): ACMV_12940.
  4-Aminobutyraldehyde => 4-Aminobutanoate. 4-Aminobutyraldehyde + NAD+ + H2O <=> 4-Aminobutanoate + NADH + H+ (R02549, EC 1.2.1.3). Catalysed by aldehyde dehydrogenase (NAD+): ACMV_12940.
  Creatinine => N-Methylhydantoin. Creatinine + H2O <=> N-Methylhydantoin + Ammonia (R02922, EC 3.5.4.21). Catalysed by cytosine/creatinine deaminase: codA (ACMV_10850).
  L-Glutamate 5-semialdehyde => L-Glutamate. L-Glutamate 5-semialdehyde + NAD+ + H2O <=> L-Glutamate + NADH + H+ (R00245, EC 1.2.1.88). Catalysed by RHH-type transcriptional regulator, proline utilization regulon repressor / proline dehydrogenase / delta 1-pyrroline-5-carboxylate dehydrogenase: putA.
  (S)-1-Pyrroline-5-carboxylate => L-Glutamate. (S)-1-Pyrroline-5-carboxylate + NAD+ + 2 H2O <=> L-Glutamate + NADH + H+ (R00707, EC 1.2.1.88). Catalysed by RHH-type transcriptional regulator, proline utilization regulon repressor / proline dehydrogenase / delta 1-pyrroline-5-carboxylate dehydrogenase: putA.
  L-4-Hydroxyglutamate semialdehyde => L-erythro-4-Hydroxyglutamate. L-erythro-4-Hydroxyglutamate + NADH + H+ <=> L-4-Hydroxyglutamate semialdehyde + NAD+ + H2O (R05051, EC 1.2.1.88). Catalysed by RHH-type transcriptional regulator, proline utilization regulon repressor / proline dehydrogenase / delta 1-pyrroline-5-carboxylate dehydrogenase: putA.
  L-erythro-4-Hydroxyglutamate => (4R)-4-Hydroxy-2-oxoglutarate. L-erythro-4-Hydroxyglutamate + 2-Oxoglutarate <=> (4R)-4-Hydroxy-2-oxoglutarate + L-Glutamate (R05052, EC 2.6.1.1). Catalysed by aspartate aminotransferase: aatA (ACMV_01280), aatA (ACMV_11320).
  L-1-Pyrroline-3-hydroxy-5-carboxylate => L-erythro-4-Hydroxyglutamate. L-1-Pyrroline-3-hydroxy-5-carboxylate + NAD+ + 2 H2O <=> L-erythro-4-Hydroxyglutamate + NADH + H+ (R04444, EC 1.2.1.88). Catalysed by RHH-type transcriptional regulator, proline utilization regulon repressor / proline dehydrogenase / delta 1-pyrroline-5-carboxylate dehydrogenase: putA.
  L-1-Pyrroline-3-hydroxy-5-carboxylate => L-erythro-4-Hydroxyglutamate. L-1-Pyrroline-3-hydroxy-5-carboxylate + NADP+ + 2 H2O <=> L-erythro-4-Hydroxyglutamate + NADPH + H+ (R04445, EC 1.2.1.88). Catalysed by RHH-type transcriptional regulator, proline utilization regulon repressor / proline dehydrogenase / delta 1-pyrroline-5-carboxylate dehydrogenase: putA.
  L-Ornithine <=> L-Proline. L-Ornithine <=> L-Proline + Ammonia (R00671, EC 4.3.1.12). Catalysed by ornithine cyclodeaminase: arcB (ACMV_19460).
  Peptide => L-Proline. Peptide + H2O <=> L-Proline + Peptide (R00135, EC 3.4.11.5). Catalysed by proline iminopeptidase: pip (ACMV_08490).

The pathway described above: Arginine and proline metabolism - Acidiphilium multivorum
KEGG pathway amv00330
Class: Metabolism > Amino acid metabolism

Modules complete in this genome
  Polyamine biosynthesis, arginine => ornithine => putrescine (M00134)
  Proline biosynthesis, glutamate => proline (M00015)
  Proline degradation, proline => glutamate (M00970)
